Organism: Anaplasma centrale str. Israel. Proteins placed by automatic annotation (unreviewed entries).

Member: 4-hydroxybenzoate polyprenyltransferase (EC 2.5.1.39). Genes: ubiA (ACIS_00466, D1AU61)
  all-trans-octaprenyl diphosphate + 4-hydroxybenzoate = 4-hydroxy-3-(all-trans-octaprenyl)benzoate + diphosphate [RHEA:27782]
Member: 2-methoxy-6-polyprenyl-1,4-benzoquinol methylase (EC 2.1.1.201); demethylmenaquinone methyltransferase (EC 2.1.1.163). Genes: ubiE (ACIS_00348, D1ATW9)
  a 2-methoxy-6-(all-trans-polyprenyl)benzene-1,4-diol + S-adenosyl-L-methionine = a 5-methoxy-2-methyl-3-(all-trans-polyprenyl)benzene-1,4-diol + S-adenosyl-L-homocysteine + H(+) [RHEA:28286]
  a 2-demethylmenaquinol + S-adenosyl-L-methionine = a menaquinol + S-adenosyl-L-homocysteine + H(+) [RHEA:42640]
Member: 3-demethylubiquinol 3-O-methyltransferase (EC 2.1.1.64); 2-polyprenyl-6-hydroxyphenol methylase (EC 2.1.1.222). Genes: ubiG (ACIS_00740, D1AUS0)
  a 3-demethylubiquinol + S-adenosyl-L-methionine = a ubiquinol + S-adenosyl-L-homocysteine + H(+) [RHEA:44380]
  a 3-(all-trans-polyprenyl)benzene-1,2-diol + S-adenosyl-L-methionine = a 2-methoxy-6-(all-trans-polyprenyl)phenol + S-adenosyl-L-homocysteine + H(+) [RHEA:31411]
Other members. Genes: ACIS_00902 (D1ASG8), ubiH (ACIS_00112, D1ATD8)

Pathway: ubiquinone biosynthesis (cofactor biosynthesis) in Anaplasma centrale str. Israel.
